UMP biosynthesis via salvage pathway in Cytobacillus dafuensis

Class: Pyrimidine metabolism. Proteins placed by automatic annotation (unreviewed entries).

Sub-pathway: UMP from uracil
Step 1 of 1: uracil phosphoribosyltransferase (EC 2.4.2.9). Genes: upp (FSZ17_21985, A0A5B8ZA40)
  UMP + diphosphate = 5-phospho-alpha-D-ribose 1-diphosphate + uracil [RHEA:13017]

Sub-pathway: UMP from uridine
Step 1 of 1: uridine/cytidine kinase (EC 2.7.1.48). Genes: udk (FSZ17_16530, A0A5B8Z6X9)
  cytidine + ATP = CMP + ADP + H(+) [RHEA:24674]
  uridine + ATP = UMP + ADP + H(+) [RHEA:16825]
